Propanoate metabolism - Maridesulfovibrio salexigens
KEGG pathway dsa00640
Organism: Maridesulfovibrio salexigens (Prokaryotes > Bacteria > Thermodesulfobacteriota > Maridesulfovibrio)
Projected from a reference pathway through KEGG orthologs, so not all of it need apply to this organism.
Class: Metabolism > Carbohydrate metabolism

Reactions:
- Propanoyl-CoA <=> Propionyladenylate. Propionyladenylate + CoA <=> AMP + Propanoyl-CoA (R00926, EC 6.2.1.1). Catalysed by acetyl-CoA synthetase: Desal_0092, Desal_0152, Desal_2829, Desal_3683.
- Propionyladenylate <=> Propanoate. ATP + Propanoate <=> Diphosphate + Propionyladenylate (R01354, EC 6.2.1.1). Catalysed by acetyl-CoA synthetase: Desal_0092, Desal_0152, Desal_2829, Desal_3683.
- Propanoate <=> Propanoyl-CoA. ATP + Propanoate + CoA <=> ADP + Orthophosphate + Propanoyl-CoA (R00920, EC 6.2.1.13). Catalysed by acetate---CoA ligase (ADP-forming): Desal_3002, Desal_3045.
- Propanoyl phosphate <=> Propanoyl-CoA. Propanoyl-CoA + Orthophosphate <=> Propanoyl phosphate + CoA (R00921, EC 2.3.1.8). Catalysed by phosphate acetyltransferase: Desal_0727, Desal_2570.
- Enzyme N6-(dihydrolipoyl)lysine => Enzyme N6-(lipoyl)lysine. Enzyme N6-(dihydrolipoyl)lysine + NAD+ <=> Enzyme N6-(lipoyl)lysine + NADH + H+ (R07618, EC 1.8.1.4). Catalysed by dihydrolipoyl dehydrogenase: Desal_2997, Desal_3027.
- Propanoate <=> Propanoyl phosphate. ATP + Propanoate <=> ADP + Propanoyl phosphate (R01353, EC 2.7.2.1). Catalysed by acetate kinase: Desal_2569.
- Acetyl-CoA => Malonyl-CoA. ATP + Acetyl-CoA + HCO3- <=> ADP + Orthophosphate + Malonyl-CoA (R00742, EC 6.4.1.2). Catalysed by acetyl-CoA carboxylase carboxyl transferase subunit alpha: Desal_2328, Desal_2841.
- Succinate <=> Succinyl-CoA. ATP + Succinate + CoA <=> ADP + Orthophosphate + Succinyl-CoA (R00405, EC 6.2.1.5). Catalysed by succinyl-CoA synthetase alpha subunit: Desal_2045.
- Glycerone phosphate => Methylglyoxal. Glycerone phosphate <=> Methylglyoxal + Orthophosphate (R01016, EC 4.2.3.3). Catalysed by methylglyoxal synthase: Desal_0896.
- Methylglyoxal => Hydroxyacetone. Methylglyoxal + NADPH + H+ <=> Hydroxyacetone + NADP+ (R02528, EC 1.1.1.-). Catalysed by NADP-dependent alcohol dehydrogenase: Desal_2271.
